Organism: Citrifermentans bremense. Proteins placed by automatic annotation (unreviewed entries).

Member: demethylmenaquinone methyltransferase (EC 2.1.1.163). Genes: menG (GEOBRER4_n3388, A0A6S6M434)
  a 2-demethylmenaquinol + S-adenosyl-L-methionine = a menaquinol + S-adenosyl-L-homocysteine + H(+) [RHEA:42640]

Pathway: ubiquinone biosynthesis (cofactor biosynthesis) in Citrifermentans bremense.
